One subsystem of EMBL GEMs Leptospira alexanderi serovar Manhao 3 str L 60, a genome-scale metabolic model of Leptospira alexanderi serovar Manhao 3 str L 60: 3 reactions and 4 genes.
The model file names no subsystems; reactions are grouped by the subsystem or pathway that their identifiers have in BiGG, VMH, KEGG or MetaCyc, so a group may be only a fragment of its pathway.

reaction | equation | compartment | EC | gene rule | PMID
Pyruvate carboxylase | ATP + Bicarbonate + Pyruvate -> ADP + H+ + Oxaloacetate + Phosphate | cytosol | 6.4.1.1 | WP_039941826.1 | -
Pyruvate dehydrogenase (dihydrolipoamide dehydrogenase) reversible | Nicotinamide adenine dinucleotide + Dihydrolipoamide -> H+ + Nicotinamide adenine dinucleotide - reduced + Lipoamide | cytosol | 1.8.1.4 | WP_010578514.1 or WP_039941571.1 | -
Oxoglutarate dehydrogenase (lipoamide) | 2-Oxoglutarate + H+ + Lipoamide <-> CO2 + S Succinyldihydrolipoamide | cytosol | 1.2.4.2 | WP_020983588.1 | -

Genes: WP_020983588.1, WP_039941826.1, WP_010578514.1, WP_039941571.1

Subsystem: TCA cycle